A KEGG organism pathway
Organism: Oryzias melastigma (Indian medaka) (Eukaryotes > Animals > Fishes > other Teleostei)
Genes are placed on KEGG's reference pathway by orthology. The organism may not use every step.

Genes:
cdk7 (112148915): cyclin-dependent kinase 7 [K02202; EC 2.7.11.22, 2.7.11.23]
112136393: TATA-box-binding protein isoform X1 [K03120]
112141860: TATA-box-binding protein [K03120]
tbpl2 (112142729): TATA box-binding protein-like 2 [K03120]
tbpl1 (112158201): TATA box-binding protein-like 1 [K03120]
tbp (112160403): TATA-box-binding protein [K03120]
gtf2a1 (112158136): transcription initiation factor TFIIA large subunit [K03122]
gtf2a2 (112160921): transcription initiation factor TFIIA small subunit [K03123]
gtf2b (112140612): transcription initiation factor TFIIB [K03124]
taf1 (112142430): transcription initiation factor TFIID subunit 1 isoform X1 [K03125; EC 2.3.1.48, 2.7.11.1]
taf12 (112143099): transcription initiation factor TFIID subunit 12 [K03126]
taf13 (112159452): transcription initiation factor TFIID subunit 13 [K03127]
taf2 (112143551): transcription initiation factor TFIID subunit 2 [K03128]
112136798: transcription initiation factor TFIID subunit 4 isoform X1 [K03129]
112141166: transcription initiation factor TFIID subunit 4 [K03129]
taf4 (112144939): transcription initiation factor TFIID subunit 4 [K03129]
112159008: transcription initiation factor TFIID subunit 4 isoform X1 [K03129]
112160752: transcription initiation factor TFIID subunit 4 isoform X1 [K03129]
taf5 (112137277): transcription initiation factor TFIID subunit 5 isoform X1 [K03130]
taf5l (112138120): TAF5-like RNA polymerase II p300/CBP-associated factor-associated factor 65 kDa subunit 5L isoform X2 [K03130]
taf6 (112142735): transcription initiation factor TFIID subunit 6 [K03131]
taf6l (112156407): TAF6-like RNA polymerase II p300/CBP-associated factor-associated factor 65 kDa subunit 6L [K03131]
taf7 (112153543): transcription initiation factor TFIID subunit 7 [K03132]
taf10 (112158768): transcription initiation factor TFIID subunit 10 [K03134]
taf11 (112159040): transcription initiation factor TFIID subunit 11 [K03135]
gtf2e1 (112155258): transcription initiation factor TFIIE subunit alpha [K03136]
gtf2e2 (112157173): transcription initiation factor TFIIE subunit beta [K03137]
gtf2f1 (112146743): transcription initiation factor TFIIF subunit alpha [K03138]
112155129: transcription initiation factor TFIIF subunit beta [K03139; EC 5.6.2.-]
gtf2f2a (112161031): transcription initiation factor TFIIF subunit beta [K03139; EC 5.6.2.-]
gtf2h1 (112152289): transcription initiation factor TFIIH subunit 1 [K03141]
gtf2h2 (112137766): transcription initiation factor TFIIH subunit 2 [K03142]
gtf2h3 (112147928): transcription initiation factor TFIIH subunit 3 [K03143]
gtf2h4 (112138053): transcription initiation factor TFIIH subunit 4 [K03144]
ccnh (112148355): cyclin-H [K06634]
mnat1 (112142836): CDK-activating kinase assembly factor MAT1 [K10842]
ercc3 (112160880): general transcription and DNA repair factor IIH helicase subunit XPB [K10843; EC 5.6.2.4]
ercc2 (112149727): general transcription and DNA repair factor IIH helicase subunit XPD isoform X1 [K10844; EC 5.6.2.3]
gtf2h5 (112158305): TFIIH basal transcription factor complex TTD-A subunit [K10845]
taf9 (112142861): transcription initiation factor TFIID subunit 9 [K14535]
taf8 (112159431): transcription initiation factor TFIID subunit 8 [K14649]
taf3 (112152706): transcription initiation factor TFIID subunit 3 [K14650]

Name of this pathway: Basal transcription factors - Oryzias melastigma (Indian medaka)
KEGG pathway oml03022
Class: Genetic Information Processing > Transcription
